S-adenosyl-L-methionine biosynthesis in Mycobacterium hiberniae

Class: Amino-acid biosynthesis. Proteins placed by automatic annotation (unreviewed entries).

Sub-pathway: S-adenosyl-L-methionine from L-methionine
Step 1 of 1: methionine adenosyltransferase (EC 2.5.1.6). Genes: metK (MHIB_17550, A0A7I7X380)
  L-methionine + ATP + H2O = S-adenosyl-L-methionine + phosphate + diphosphate [RHEA:21080]
